# Ribosome - Lactiplantibacillus pentosus
KEGG pathway lpg03010
Organism: Lactiplantibacillus pentosus (Prokaryotes > Bacteria > Bacilli > Lactiplantibacillus)
Projected from a reference pathway through KEGG orthologs, so not all of it need apply to this organism.
Class: Genetic Information Processing > Translation

Genes
* BB562_03735: 16S ribosomal RNA [K01977]
* BB562_06320: 16S ribosomal RNA [K01977]
* BB562_11060: 16S ribosomal RNA [K01977]
* BB562_14275: 16S ribosomal RNA [K01977]
* BB562_15150: 16S ribosomal RNA [K01977]
* BB562_03740: 23S ribosomal RNA [K01980]
* BB562_06325: 23S ribosomal RNA [K01980]
* BB562_11045: 23S ribosomal RNA [K01980]
* BB562_14260: 23S ribosomal RNA [K01980]
* BB562_15145: 23S ribosomal RNA [K01980]
* rrf (BB562_03745): 5S ribosomal RNA [K01985]
* rrf (BB562_06330): 5S ribosomal RNA [K01985]
* rrf (BB562_06345): 5S ribosomal RNA [K01985]
* rrf (BB562_11040): 5S ribosomal RNA [K01985]
* rrf (BB562_14255): 5S ribosomal RNA [K01985]
* rrf (BB562_15140): 5S ribosomal RNA [K01985]
* BB562_08150: 30S ribosomal protein S1 [K02945]
* BB562_07455: 30S ribosomal protein S2 [K02967]
* BB562_12070: 30S ribosomal protein S3 [K02982]
* BB562_05885: 30S ribosomal protein S4 [K02986]
* BB562_12020: 30S ribosomal protein S5 [K02988]
* BB562_00035: 30S ribosomal protein S6 [K02990]
* BB562_12115: 30S ribosomal protein S7 [K02992]
* BB562_12035: 30S ribosomal protein S8 [K02994]
* BB562_11915: 30S ribosomal protein S9 [K02996]
* BB562_12105: 30S ribosomal protein S10 [K02946]
* BB562_11985: 30S ribosomal protein S11 [K02948]
* BB562_12120: 30S ribosomal protein S12 [K02950]
* BB562_11990: 30S ribosomal protein S13 [K02952]
* BB562_06525: 30S ribosomal protein S14 [K02954]
* BB562_06900: 30S ribosomal protein S15 [K02956]
* BB562_09255: 30S ribosomal protein S16 [K02959]
* BB562_12055: 30S ribosomal protein S17 [K02961]
* BB562_00045: 30S ribosomal protein S18 [K02963]
* BB562_12080: 30S ribosomal protein S19 [K02965]
* BB562_06895: 30S ribosomal protein S20 [K02968]
* BB562_07745: 30S ribosomal protein S21 [K02970]
* BB562_13655: 50S ribosomal protein L1 [K02863]
* BB562_12085: 50S ribosomal protein L2 [K02886]
* BB562_12100: 50S ribosomal protein L3 [K02906]
* BB562_12095: 50S ribosomal protein L4 [K02926]
* BB562_12040: 50S ribosomal protein L5 [K02931]
* BB562_12030: 50S ribosomal protein L6 [K02933]
* BB562_00055: 50S ribosomal protein L9 [K02939]
* BB562_13650: 50S ribosomal protein L10 [K02864]
* BB562_13660: 50S ribosomal protein L11 [K02867]
* BB562_13645: 50S ribosomal protein L7/L12 [K02935]
* BB562_11920: 50S ribosomal protein L13 [K02871]
* BB562_12050: 50S ribosomal protein L14 [K02874]
* BB562_12010: 50S ribosomal protein L15 [K02876]
* BB562_12065: 50S ribosomal protein L16 [K02878]
* BB562_11975: 50S ribosomal protein L17 [K02879]
* BB562_12025: 50S ribosomal protein L18 [K02881]
* BB562_09235: 50S ribosomal protein L19 [K02884]
* BB562_09795: 50S ribosomal protein L20 [K02887]
* BB562_09460: 50S ribosomal protein L21 [K02888]
* BB562_12075: 50S ribosomal protein L22 [K02890]
* BB562_12090: 50S ribosomal protein L23 [K02892]
* BB562_12045: 50S ribosomal protein L24 [K02895]
* BB562_09450: 50S ribosomal protein L27 [K02899]
* BB562_09310: 50S ribosomal protein L28 [K02902]
* BB562_12060: 50S ribosomal protein L29 [K02904]
* BB562_12015: 50S ribosomal protein L30 [K02907]
* BB562_14490: 50S ribosomal protein L31 [K02909]
* BB562_13680: 50S ribosomal protein L33 [K02913]
* BB562_09800: 50S ribosomal protein L35 [K02916]
